# Protein export - Stratiformator vulcanicus
KEGG pathway svp03060
Organism: Stratiformator vulcanicus (Prokaryotes > Bacteria > Planctomycetota > Stratiformator)
Genes are placed on KEGG's reference pathway by orthology. The organism may not use every step.
Only part of this genome's gene assignments is listed here.
Class: Genetic Information Processing > Folding, sorting and degradation

Genes:
- Pan189_05410: preprotein translocase subunit SecA [K03070; EC 7.4.2.8]
- Pan189_13130: preprotein translocase subunit SecA [K03070; EC 7.4.2.8]
- Pan189_19590: preprotein translocase subunit SecA [K03070; EC 7.4.2.8]
- Pan189_38960: preprotein translocase subunit SecA [K03070; EC 7.4.2.8]
- Pan189_38670: preprotein translocase subunit SecG [K03075]
- secY (Pan189_18860): Protein translocase subunit SecY [K03076]
- lspA (Pan189_38430): Lipoprotein signal peptidase [K03101; EC 3.4.23.36]
- ffh (Pan189_17300): Signal recognition particle protein [K03106; EC 3.6.5.4]
- ftsY (Pan189_07560): Signal recognition particle receptor FtsY [K03110]
- tatA (Pan189_25860): Sec-independent protein translocase protein TatA [K03116]
- tatC2 (Pan189_38450): sec-independent protein translocase protein TatC [K03118]
- Pan189_22160: preprotein translocase subunit YajC [K03210]
